One subsystem of AGORA2 Selenomonas ruminantium AC2024, a genome-scale metabolic model of Selenomonas ruminantium AC2024, version 2.01: 5 reactions and 6 genes.

reaction | equation | compartment | EC | gene rule | PMID
Sulfate adenyltransferase | ATP + GTP + H2O + sulfate => 5-adenylyl sulfate(2-) + GDP + phosphate + Diphosphate | cytosol | 2.7.7.4 | g.242786.CDS.1896 and g.242786.CDS.1683 | -
AMP,sulfite:(FAD) oxidoreductase | AMP + FAD + 2 H+ + Sulfite <=> 5-adenylyl sulfate(2-) + FADH2 | cytosol | 1.8.99.2 | g.242786.CDS.1810 and g.242786.CDS.1091 | -
Thioredoxin reductase (EC 1.8.1.9) | H+ + NADPH + Oxidized thioredoxin <=> NADP+ + Reduced thioredoxin | cytosol | 1.8.1.9 | g.242786.CDS.34 or g.242786.CDS.1140 | -
Sulfite reductase (ferredoxin) | 3 Oxidized ferredoxin + 3 H2O + Hydrogen sulfide <=> 3 Reduced ferredoxin + 2 H+ + Sulfite | cytosol | 1.8.7.1 | - | -
sulfite reductase (NADPH2) | 5 H+ + 3 NADPH + Sulfite => 3 H2O + Hydrogen sulfide + 3 NADP+ | cytosol | 1.8.1.2 | - | -

Genes: g.242786.CDS.1810, g.242786.CDS.1091, g.242786.CDS.1896, g.242786.CDS.1683, g.242786.CDS.34, g.242786.CDS.1140

Subsystem: Sulfur metabolism